Organism: Anaerobacillus alkalidiazotrophicus. Proteins placed by automatic annotation (unreviewed entries).

Sub-pathway: heme O from protoheme
Step 1 of 1: heme o synthase (EC 2.5.1.141). Genes: ctaB (BKP45_19265, A0A1S2LZ18)
  heme b + (2E,6E)-farnesyl diphosphate + H2O = Fe(II)-heme o + diphosphate [RHEA:28070]

Pathway: heme O biosynthesis (porphyrin-containing compound metabolism) in Anaerobacillus alkalidiazotrophicus.
